Organism: SAR202 cluster bacterium JH1073, genome GCA_029593915.1 (Chloroflexota); 9 of 16 orthologous groups of one pathway present.

- RsmA, 16S rRNA A1518 and A1519 N6-dimethyltransferase RsmA/KsgA/DIM1 (COG0030; EC 2.1.1.182): GKO48_07300 (WFG39431.1, 285 aa)
  adenosine(1518)/adenosine(1519) in 16S rRNA + 4 S-adenosyl-L-methionine = N(6)-dimethyladenosine(1518)/N(6)-dimethyladenosine(1519) in 16S rRNA + 4 S-adenosyl-L-homocysteine + 4 H(+)
- RsmD, 16S rRNA G966 N2-methylase RsmD (COG0742; EC 2.1.1.171): GKO48_02115 (WFG38448.1, 193 aa)
  guanosine(966) in 16S rRNA + S-adenosyl-L-methionine = N(2)-methylguanosine(966) in 16S rRNA + S-adenosyl-L-homocysteine + H(+)
- RsmE, 16S rRNA U1498 N3-methylase RsmE (COG1385; EC 2.1.1.193): GKO48_11660 (WFG40241.1, 250 aa)
  uridine(1498) in 16S rRNA + S-adenosyl-L-methionine = N(3)-methyluridine(1498) in 16S rRNA + S-adenosyl-L-homocysteine + H(+)
- RsmG, 16S rRNA G527 N7-methylase RsmG (COG0357; EC 2.1.1.170): GKO48_13425 (WFG40560.1, 259 aa)
  guanosine(527) in 16S rRNA + S-adenosyl-L-methionine = N(7)-methylguanosine(527) in 16S rRNA + S-adenosyl-L-homocysteine
- RmsH, 16S rRNA C1402 N4-methylase RsmH (COG0275; EC 2.1.1.199): GKO48_08905 (WFG39731.1, 308 aa)
  cytidine(1402) in 16S rRNA + S-adenosyl-L-methionine = N(4)-methylcytidine(1402) in 16S rRNA + S-adenosyl-L-homocysteine + H(+)
- RsmI, 16S rRNA C1402 (ribose-2'-O) methylase RsmI (COG0313; EC 2.1.1.198): GKO48_12550 (WFG40400.1, 272 aa)
  cytidine(1402) in 16S rRNA + S-adenosyl-L-methionine = 2'-O-methylcytidine(1402) in 16S rRNA + S-adenosyl-L-homocysteine + H(+)
- RimM, 16S rRNA maturation factor RimM (COG0806): GKO48_07950 (WFG39552.1, 181 aa)
- RsuA, 16S rRNA U516 or 23S rRNA U2605 pseudouridylate synthase RsuA (COG1187; EC 5.4.99.19): GKO48_04905 (WFG38979.1, 315 aa)
  uridine(516) in 16S rRNA = pseudouridine(516) in 16S rRNA
- YbeY, 16S rRNA maturation RNase YbeY (COG0319): GKO48_14105 (WFG40687.1, 173 aa)
Not found in this genome: RsmB (COG0144), RsmC (COG2813), IMP4 (COG2136), Nop10 (COG2260), Tsr3 (COG2042), GAR1 (COG3277), RlmE (COG0293)

Pathway or system: 16S rRNA modification.
